Pathway: Fatty acid biosynthesis - Vibrio lentus
KEGG pathway vle00061
Organism: Vibrio lentus (Prokaryotes > Bacteria > other Gammaproteobacteria > Vibrio)
Genes are placed on KEGG's reference pathway by orthology. The organism may not use every step.
Class: Metabolism > Lipid metabolism

Fatty acid biosynthesis, elongation (module M00083, complete in this genome):
1. Acetyl-[acyl-carrier protein] + Malonyl-[acyl-carrier protein] => Acetoacetyl-[acp]. Acetyl-[acyl-carrier protein] + Malonyl-[acyl-carrier protein] <=> Acetoacetyl-[acp] + CO2 + Acyl-carrier protein (R04355, EC 2.3.1.179, 2.3.1.41). Catalysed by 3-oxoacyl-[acyl-carrier-protein] synthase I: fabB (ISX51_05880), ISX51_10930; 3-oxoacyl-[acyl-carrier-protein] synthase II: fabF (ISX51_06505), ISX51_10915.
2. Acetoacetyl-[acp] <=> (3R)-3-Hydroxybutanoyl-[acyl-carrier protein]. (3R)-3-Hydroxybutanoyl-[acyl-carrier protein] + NADP+ <=> Acetoacetyl-[acp] + NADPH + H+ (R04533, EC 1.1.1.100). Catalysed by 3-oxoacyl-[acyl-carrier protein] reductase: fabG (ISX51_06495), ISX51_07945, ISX51_10920.
3. (3R)-3-Hydroxybutanoyl-[acyl-carrier protein] <=> But-2-enoyl-[acyl-carrier protein]. (3R)-3-Hydroxybutanoyl-[acyl-carrier protein] <=> But-2-enoyl-[acyl-carrier protein] + H2O (R04428, EC 4.2.1.59). Catalysed by 3-hydroxyacyl-[acyl-carrier protein] dehydratase / trans-2-decenoyl-[acyl-carrier protein] isomerase: fabA (ISX51_15565); 3-hydroxyacyl-[acyl-carrier-protein] dehydratase: fabZ (ISX51_05205).
4. But-2-enoyl-[acyl-carrier protein] <=> Butyryl-[acp]. Butyryl-[acp] + NAD+ <=> But-2-enoyl-[acyl-carrier protein] + NADH + H+ (R04429, EC 1.3.1.9). Catalysed by enoyl-[acyl-carrier protein] reductase / trans-2-enoyl-CoA reductase (NAD+): ISX51_13215, ISX51_19035.
5. Butyryl-[acp] + Malonyl-[acyl-carrier protein] => 3-Oxohexanoyl-[acp]. Butyryl-[acp] + Malonyl-[acyl-carrier protein] <=> 3-Oxohexanoyl-[acp] + CO2 + Acyl-carrier protein (R04952, EC 2.3.1.179, 2.3.1.41). Catalysed by 3-oxoacyl-[acyl-carrier-protein] synthase I: fabB, ISX51_10930; 3-oxoacyl-[acyl-carrier-protein] synthase II: fabF, ISX51_10915.
6. 3-Oxohexanoyl-[acp] <=> (3R)-3-Hydroxyhexanoyl-[acyl-carrier protein]. (3R)-3-Hydroxyhexanoyl-[acyl-carrier protein] + NADP+ <=> 3-Oxohexanoyl-[acp] + NADPH + H+ (R04953, EC 1.1.1.100). Catalysed by 3-oxoacyl-[acyl-carrier protein] reductase: fabG, ISX51_07945, ISX51_10920.
7. (3R)-3-Hydroxyhexanoyl-[acyl-carrier protein] <=> trans-Hex-2-enoyl-[acp]. (3R)-3-Hydroxyhexanoyl-[acyl-carrier protein] <=> trans-Hex-2-enoyl-[acp] + H2O (R04954, EC 4.2.1.59). Catalysed by 3-hydroxyacyl-[acyl-carrier protein] dehydratase / trans-2-decenoyl-[acyl-carrier protein] isomerase: fabA; 3-hydroxyacyl-[acyl-carrier-protein] dehydratase: fabZ.
8. trans-Hex-2-enoyl-[acp] <=> Hexanoyl-[acp]. Hexanoyl-[acp] + NAD+ <=> trans-Hex-2-enoyl-[acp] + NADH + H+ (R04955, EC 1.3.1.9). Catalysed by enoyl-[acyl-carrier protein] reductase / trans-2-enoyl-CoA reductase (NAD+): ISX51_13215, ISX51_19035.
9. Hexanoyl-[acp] + Malonyl-[acyl-carrier protein] => 3-Oxooctanoyl-[acp]. Hexanoyl-[acp] + Malonyl-[acyl-carrier protein] <=> 3-Oxooctanoyl-[acp] + CO2 + Acyl-carrier protein (R04957, EC 2.3.1.179, 2.3.1.41). Catalysed by 3-oxoacyl-[acyl-carrier-protein] synthase I: fabB, ISX51_10930; 3-oxoacyl-[acyl-carrier-protein] synthase II: fabF, ISX51_10915.
10. 3-Oxooctanoyl-[acp] <=> (3R)-3-Hydroxyoctanoyl-[acyl-carrier protein]. (3R)-3-Hydroxyoctanoyl-[acyl-carrier protein] + NADP+ <=> 3-Oxooctanoyl-[acp] + NADPH + H+ (R04536, EC 1.1.1.100). Catalysed by 3-oxoacyl-[acyl-carrier protein] reductase: fabG, ISX51_07945, ISX51_10920.
11. (3R)-3-Hydroxyoctanoyl-[acyl-carrier protein] <=> trans-Oct-2-enoyl-[acp]. (3R)-3-Hydroxyoctanoyl-[acyl-carrier protein] <=> trans-Oct-2-enoyl-[acp] + H2O (R04537, EC 4.2.1.59). Catalysed by 3-hydroxyacyl-[acyl-carrier protein] dehydratase / trans-2-decenoyl-[acyl-carrier protein] isomerase: fabA; 3-hydroxyacyl-[acyl-carrier-protein] dehydratase: fabZ.
12. trans-Oct-2-enoyl-[acp] <=> Octanoyl-[acp]. Octanoyl-[acp] + NAD+ <=> trans-Oct-2-enoyl-[acp] + NADH + H+ (R04958, EC 1.3.1.9). Catalysed by enoyl-[acyl-carrier protein] reductase / trans-2-enoyl-CoA reductase (NAD+): ISX51_13215, ISX51_19035.
13. Octanoyl-[acp] + Malonyl-[acyl-carrier protein] => 3-Oxodecanoyl-[acp]. Octanoyl-[acp] + Malonyl-[acyl-carrier protein] <=> 3-Oxodecanoyl-[acp] + CO2 + Acyl-carrier protein (R04960, EC 2.3.1.179, 2.3.1.41). Catalysed by 3-oxoacyl-[acyl-carrier-protein] synthase I: fabB, ISX51_10930; 3-oxoacyl-[acyl-carrier-protein] synthase II: fabF, ISX51_10915.
14. 3-Oxodecanoyl-[acp] <=> (3R)-3-Hydroxydecanoyl-[acyl-carrier protein]. (3R)-3-Hydroxydecanoyl-[acyl-carrier protein] + NADP+ <=> 3-Oxodecanoyl-[acp] + NADPH (R04534, EC 1.1.1.100). Catalysed by 3-oxoacyl-[acyl-carrier protein] reductase: fabG, ISX51_07945, ISX51_10920.
15. (3R)-3-Hydroxydecanoyl-[acyl-carrier protein] <=> trans-Dec-2-enoyl-[acp]. (3R)-3-Hydroxydecanoyl-[acyl-carrier protein] <=> trans-Dec-2-enoyl-[acp] + H2O (R04535, EC 4.2.1.59). Catalysed by 3-hydroxyacyl-[acyl-carrier protein] dehydratase / trans-2-decenoyl-[acyl-carrier protein] isomerase: fabA; 3-hydroxyacyl-[acyl-carrier-protein] dehydratase: fabZ.
16. trans-Dec-2-enoyl-[acp] <=> Decanoyl-[acp]. Decanoyl-[acp] + NAD+ <=> trans-Dec-2-enoyl-[acp] + NADH + H+ (R04961, EC 1.3.1.9). Catalysed by enoyl-[acyl-carrier protein] reductase / trans-2-enoyl-CoA reductase (NAD+): ISX51_13215, ISX51_19035.
17. Decanoyl-[acp] + Malonyl-[acyl-carrier protein] => 3-Oxododecanoyl-[acp]. Decanoyl-[acp] + Malonyl-[acyl-carrier protein] <=> 3-Oxododecanoyl-[acp] + CO2 + Acyl-carrier protein (R04963, EC 2.3.1.179, 2.3.1.41). Catalysed by 3-oxoacyl-[acyl-carrier-protein] synthase I: fabB, ISX51_10930; 3-oxoacyl-[acyl-carrier-protein] synthase II: fabF, ISX51_10915.
18. 3-Oxododecanoyl-[acp] <=> (3R)-3-Hydroxydodecanoyl-[acyl-carrier protein]. (3R)-3-Hydroxydodecanoyl-[acyl-carrier protein] + NADP+ <=> 3-Oxododecanoyl-[acp] + NADPH + H+ (R04964, EC 1.1.1.100). Catalysed by 3-oxoacyl-[acyl-carrier protein] reductase: fabG, ISX51_07945, ISX51_10920.
19. (3R)-3-Hydroxydodecanoyl-[acyl-carrier protein] <=> trans-Dodec-2-enoyl-[acp]. (3R)-3-Hydroxydodecanoyl-[acyl-carrier protein] <=> trans-Dodec-2-enoyl-[acp] + H2O (R04965, EC 4.2.1.59). Catalysed by 3-hydroxyacyl-[acyl-carrier protein] dehydratase / trans-2-decenoyl-[acyl-carrier protein] isomerase: fabA; 3-hydroxyacyl-[acyl-carrier-protein] dehydratase: fabZ.
20. trans-Dodec-2-enoyl-[acp] <=> Dodecanoyl-[acyl-carrier protein]. Dodecanoyl-[acyl-carrier protein] + NAD+ <=> trans-Dodec-2-enoyl-[acp] + NADH + H+ (R04724, EC 1.3.1.9). Catalysed by enoyl-[acyl-carrier protein] reductase / trans-2-enoyl-CoA reductase (NAD+): ISX51_13215, ISX51_19035.
21. Dodecanoyl-[acyl-carrier protein] + Malonyl-[acyl-carrier protein] => 3-Oxotetradecanoyl-[acp]. Dodecanoyl-[acyl-carrier protein] + Malonyl-[acyl-carrier protein] <=> 3-Oxotetradecanoyl-[acp] + CO2 + Acyl-carrier protein (R04726, EC 2.3.1.179, 2.3.1.41). Catalysed by 3-oxoacyl-[acyl-carrier-protein] synthase I: fabB, ISX51_10930; 3-oxoacyl-[acyl-carrier-protein] synthase II: fabF, ISX51_10915.
22. 3-Oxotetradecanoyl-[acp] <=> (3R)-3-Hydroxytetradecanoyl-[acyl-carrier protein]. (3R)-3-Hydroxytetradecanoyl-[acyl-carrier protein] + NADP+ <=> 3-Oxotetradecanoyl-[acp] + NADPH + H+ (R04566, EC 1.1.1.100). Catalysed by 3-oxoacyl-[acyl-carrier protein] reductase: fabG, ISX51_07945, ISX51_10920.
23. (3R)-3-Hydroxytetradecanoyl-[acyl-carrier protein] <=> trans-Tetradec-2-enoyl-[acp]. (3R)-3-Hydroxytetradecanoyl-[acyl-carrier protein] <=> trans-Tetradec-2-enoyl-[acp] + H2O (R04568, EC 4.2.1.59). Catalysed by 3-hydroxyacyl-[acyl-carrier protein] dehydratase / trans-2-decenoyl-[acyl-carrier protein] isomerase: fabA; 3-hydroxyacyl-[acyl-carrier-protein] dehydratase: fabZ.
24. trans-Tetradec-2-enoyl-[acp] <=> Tetradecanoyl-[acp]. Tetradecanoyl-[acp] + NAD+ <=> trans-Tetradec-2-enoyl-[acp] + NADH + H+ (R04966, EC 1.3.1.9). Catalysed by enoyl-[acyl-carrier protein] reductase / trans-2-enoyl-CoA reductase (NAD+): ISX51_13215, ISX51_19035.
25. Tetradecanoyl-[acp] + Malonyl-[acyl-carrier protein] => 3-Oxohexadecanoyl-[acp]. Tetradecanoyl-[acp] + Malonyl-[acyl-carrier protein] <=> 3-Oxohexadecanoyl-[acp] + CO2 + Acyl-carrier protein (R04968, EC 2.3.1.179, 2.3.1.41). Catalysed by 3-oxoacyl-[acyl-carrier-protein] synthase I: fabB, ISX51_10930; 3-oxoacyl-[acyl-carrier-protein] synthase II: fabF, ISX51_10915.
26. 3-Oxohexadecanoyl-[acp] <=> (3R)-3-Hydroxypalmitoyl-[acyl-carrier protein]. (3R)-3-Hydroxypalmitoyl-[acyl-carrier protein] + NADP+ <=> 3-Oxohexadecanoyl-[acp] + NADPH + H+ (R04543, EC 1.1.1.100). Catalysed by 3-oxoacyl-[acyl-carrier protein] reductase: fabG, ISX51_07945, ISX51_10920.
27. (3R)-3-Hydroxypalmitoyl-[acyl-carrier protein] <=> trans-Hexadec-2-enoyl-[acp]. (3R)-3-Hydroxypalmitoyl-[acyl-carrier protein] <=> trans-Hexadec-2-enoyl-[acp] + H2O (R04544, EC 4.2.1.59). Catalysed by 3-hydroxyacyl-[acyl-carrier protein] dehydratase / trans-2-decenoyl-[acyl-carrier protein] isomerase: fabA; 3-hydroxyacyl-[acyl-carrier-protein] dehydratase: fabZ.
28. trans-Hexadec-2-enoyl-[acp] <=> Hexadecanoyl-[acp]. Hexadecanoyl-[acp] + NAD+ <=> trans-Hexadec-2-enoyl-[acp] + NADH + H+ (R04969, EC 1.3.1.9). Catalysed by enoyl-[acyl-carrier protein] reductase / trans-2-enoyl-CoA reductase (NAD+): ISX51_13215, ISX51_19035.

Fatty acid biosynthesis, initiation (module M00082, complete in this genome):
1. Acetyl-CoA <=> Malonyl-CoA. ATP + Acetyl-CoA + HCO3- <=> ADP + Orthophosphate + Malonyl-CoA (R00742, EC 6.4.1.2). Catalysed by acetyl-CoA carboxylase, biotin carboxylase subunit: accC (ISX51_02955); acetyl-CoA carboxylase carboxyl transferase subunit alpha: accA (ISX51_05230); acetyl-CoA carboxylase carboxyl transferase subunit beta: accD (ISX51_05910); acetyl-CoA carboxylase biotin carboxyl carrier protein: accB (ISX51_02950).
2. Malonyl-CoA => Malonyl-[acyl-carrier protein]. Malonyl-CoA + Acyl-carrier protein <=> CoA + Malonyl-[acyl-carrier protein] (R01626, EC 2.3.1.39). Catalysed by [acyl-carrier-protein] S-malonyltransferase: fabD (ISX51_06490).
3. From the substrate of step 1: Acetyl-CoA => Acetyl-[acyl-carrier protein]. Reaction R01624. No gene is listed for this step.
4. Acetyl-[acyl-carrier protein] + Malonyl-[acyl-carrier protein] => Acetoacetyl-[acp]. Reaction R04355 (fabB, ISX51_10930, fabF, ISX51_10915), as in step 1 of module M00083.
Alternative to steps 3-4: Acetyl-CoA + Malonyl-[acyl-carrier protein] => Acetoacetyl-[acp]. Acetyl-CoA + Malonyl-[acyl-carrier protein] <=> Acetoacetyl-[acp] + CoA + CO2 (R10707, EC 2.3.1.180). Catalysed by 3-oxoacyl-[acyl-carrier-protein] synthase III: ISX51_06485, ISX51_18620.

Further reactions:
Hexadecanoic acid => Palmitoyl-CoA. ATP + Hexadecanoic acid + CoA <=> AMP + Palmitoyl-CoA + Diphosphate (R01280, EC 6.2.1.3). Catalysed by long-chain-fatty-acid---CoA ligase: ISX51_04580, fadD (ISX51_05790), ISX51_08990, ISX51_18605.
Acyl-[acyl-carrier protein] + Malonyl-[acyl-carrier protein] => 3-Oxoacyl-[acyl-carrier protein]. Acyl-[acyl-carrier protein] + Malonyl-[acyl-carrier protein] <=> 3-Oxoacyl-[acyl-carrier protein] + CO2 + Acyl-carrier protein (R02768, EC 2.3.1.179, 2.3.1.41). Catalysed by 3-oxoacyl-[acyl-carrier-protein] synthase I: fabB, ISX51_10930; 3-oxoacyl-[acyl-carrier-protein] synthase II: fabF, ISX51_10915.
3-Oxoacyl-[acyl-carrier protein] <=> (3R)-3-Hydroxyacyl-[acyl-carrier protein]. (3R)-3-Hydroxyacyl-[acyl-carrier protein] + NADP+ <=> 3-Oxoacyl-[acyl-carrier protein] + NADPH + H+ (R02767, EC 1.1.1.100). Catalysed by 3-oxoacyl-[acyl-carrier protein] reductase: fabG, ISX51_07945, ISX51_10920.
(3R)-3-Hydroxyacyl-[acyl-carrier protein] <=> trans-2,3-Dehydroacyl-[acyl-carrier protein]. (3R)-3-Hydroxyacyl-[acyl-carrier protein] <=> trans-2,3-Dehydroacyl-[acyl-carrier protein] + H2O (R10208, EC 4.2.1.59). Catalysed by 3-hydroxyacyl-[acyl-carrier protein] dehydratase / trans-2-decenoyl-[acyl-carrier protein] isomerase: fabA; 3-hydroxyacyl-[acyl-carrier-protein] dehydratase: fabZ.
trans-2,3-Dehydroacyl-[acyl-carrier protein] <=> Acyl-[acyl-carrier protein]. Acyl-[acyl-carrier protein] + NAD+ <=> trans-2,3-Dehydroacyl-[acyl-carrier protein] + NADH + H+ (R01403, EC 1.3.1.9). Catalysed by enoyl-[acyl-carrier protein] reductase / trans-2-enoyl-CoA reductase (NAD+): ISX51_13215, ISX51_19035.
Hexadecanoyl-[acp] + Malonyl-[acyl-carrier protein] => 3-Oxostearoyl-[acp]. Hexadecanoyl-[acp] + Malonyl-[acyl-carrier protein] <=> 3-Oxostearoyl-[acp] + Acyl-carrier protein + CO2 (R07762, EC 2.3.1.179, 2.3.1.41). Catalysed by 3-oxoacyl-[acyl-carrier-protein] synthase I: fabB, ISX51_10930; 3-oxoacyl-[acyl-carrier-protein] synthase II: fabF, ISX51_10915.
3-Oxostearoyl-[acp] <=> (3R)-3-Hydroxyoctadecanoyl-[acyl-carrier protein]. 3-Oxostearoyl-[acp] + NADPH + H+ <=> (3R)-3-Hydroxyoctadecanoyl-[acyl-carrier protein] + NADP+ (R07763, EC 1.1.1.100). Catalysed by 3-oxoacyl-[acyl-carrier protein] reductase: fabG, ISX51_07945, ISX51_10920.
(3R)-3-Hydroxyoctadecanoyl-[acyl-carrier protein] <=> (2E)-Octadecenoyl-[acp]. (3R)-3-Hydroxyoctadecanoyl-[acyl-carrier protein] <=> (2E)-Octadecenoyl-[acp] + H2O (R07764, EC 2.3.1.-, 4.2.1.-). Catalysed by 3-hydroxyacyl-[acyl-carrier-protein] dehydratase: fabZ.
trans-Dec-2-enoyl-[acp] <=> cis-Dec-3-enoyl-[acp] (R07639, EC 5.3.3.14). Catalysed by 3-hydroxyacyl-[acyl-carrier protein] dehydratase / trans-2-decenoyl-[acyl-carrier protein] isomerase: fabA.
Long-chain fatty acid => Long-chain acyl-CoA. ATP + Long-chain fatty acid + CoA <=> AMP + Diphosphate + Long-chain acyl-CoA (R00390, EC 6.2.1.3). Catalysed by long-chain-fatty-acid---CoA ligase: ISX51_04580, fadD, ISX51_08990, ISX51_18605.

Other genes on the map:
acpP (ISX51_06500): acyl carrier protein [K02078]
ISX51_10980: acyl carrier protein [K02078]
ISX51_10985: phosphopantetheine-binding protein [K02078]

Modules complete in this genome:
beta-Oxidation, acyl-CoA synthesis (M00086)
Fatty acid biosynthesis, initiation (M00082)
Fatty acid biosynthesis, elongation (M00083)
